DTDP-L-rhamnose biosynthesis in Aequoribacter fuscus

Class: Carbohydrate biosynthesis. Proteins placed by automatic annotation (unreviewed entries).

Member: dTDP-4-dehydrorhamnose 3,5-epimerase (EC 5.1.3.13). Genes: IMCC3088_38 (F3L5A7)
  dTDP-4-dehydro-6-deoxy-alpha-D-glucose = dTDP-4-dehydro-beta-L-rhamnose [RHEA:16969]
Member: dTDP-4-dehydrorhamnose reductase (EC 1.1.1.133). Genes: IMCC3088_1528 (F3KYD3), IMCC3088_39 (F3L5A8)
  dTDP-beta-L-rhamnose + NADP(+) = dTDP-4-dehydro-beta-L-rhamnose + NADPH + H(+) [RHEA:21796]
